Organism: Stenotrophomonas chelatiphaga. Proteins placed by automatic annotation (unreviewed entries).

Sub-pathway: L-glutamate 5-semialdehyde from L-glutamate
Step 1 of 2: glutamate 5-kinase (EC 2.7.2.11). Genes: proB (ABB28_15390, A0A0R0CK49)
  L-glutamate + ATP = L-glutamyl 5-phosphate + ADP [RHEA:14877]
Step 2 of 2: glutamate-5-semialdehyde dehydrogenase (EC 1.2.1.41). Genes: proA (ABB28_15380, A0A0R0CW37)
  L-glutamate 5-semialdehyde + phosphate + NADP(+) = L-glutamyl 5-phosphate + NADPH + H(+) [RHEA:19541]

Sub-pathway: L-proline from L-glutamate 5-semialdehyde
Step 1 of 1: pyrroline-5-carboxylate reductase (EC 1.5.1.2). Genes: proC (ABB28_01370, A0A0R0D672)
  L-proline + NAD(+) = (S)-1-pyrroline-5-carboxylate + NADH + 2 H(+) [RHEA:14105]
  L-proline + NADP(+) = (S)-1-pyrroline-5-carboxylate + NADPH + 2 H(+) [RHEA:14109]

Pathway: L-proline biosynthesis (amino-acid biosynthesis) in Stenotrophomonas chelatiphaga.
